L-methionine biosynthesis via salvage pathway in Comamonas testosteroni

Class: Amino-acid biosynthesis. Proteins placed by automatic annotation (unreviewed entries).

Other members. Genes: DZC30_11925 (A0A373FLG4), mtnN (NCTC10698_00719, A0A8B4RWN3)
